Prephenate biosynthesis in Thiorhodococcus drewsii AZ1

Class: Metabolic intermediate biosynthesis. Proteins placed by automatic annotation (unreviewed entries).

Sub-pathway: prephenate from chorismate
Step 1 of 1: chorismate mutase (EC 5.4.99.5); prephenate dehydratase (EC 4.2.1.51). Genes: ThidrDRAFT_0049 (G2DVY8)
  chorismate = prephenate [RHEA:13897]
  prephenate + H(+) = 3-phenylpyruvate + CO2 + H2O [RHEA:21648]
